L-arabinan degradation in Calocera cornea HHB12733

Class: Glycan metabolism. Proteins placed by automatic annotation (unreviewed entries).

Other members. Genes: CALCODRAFT_496505 (A0A165FTU1), CALCODRAFT_517659 (A0A165FTV0), CALCODRAFT_516430 (A0A165H9H4)
